FAD biosynthesis in Faucicola atlantae

Class: Cofactor biosynthesis. Proteins placed by automatic annotation (unreviewed entries).

Sub-pathway: FAD from FMN
Step 1 of 1: FAD synthase (EC 2.7.7.2); riboflavin kinase (EC 2.7.1.26). Genes: A9306_00970 (A0A1B8QFK7)
  FMN + ATP + H(+) = FAD + diphosphate [RHEA:17237]
  riboflavin + ATP = FMN + ADP + H(+) [RHEA:14357]
